Organism: Citrobacter koseri ATCC BAA-895. Proteins placed by automatic annotation (unreviewed entries).

Other members. Genes: CKO_02944 (A8AKN7)

Pathway: sucrose metabolism (glycan biosynthesis) in Citrobacter koseri ATCC BAA-895.
